Heme A biosynthesis in Ruegeria conchae

Class: Porphyrin-containing compound metabolism. Proteins placed by automatic annotation (unreviewed entries).

Sub-pathway: heme A from heme O
Step 1 of 1: heme a synthase (EC 1.17.99.9). Genes: ctaA (CLV75_0738, A0A497ZWB0)
  Fe(II)-heme o + 2 A + H2O = Fe(II)-heme a + 2 AH2 [RHEA:63388]
